AGORA2 Shigella dysenteriae Sd197: Urea cycle
Organism: Shigella dysenteriae Sd197
7 reactions and 13 genes.

reaction | equation | compartment | EC | gene rule | PMID
ACGS: N-acetylglutamate synthase | Acetyl-CoA + L-glutamate -> N-acetyl-L-glutamate(2-) + CoA + H+ | cytosol | 2.3.1.1 | 300267.13.3640_1.peg | -
ACODAr: Acetylornithine deacetylase, reversible | N(2)-acetyl-L-ornithine + H2O <-> Acetate + Ornithine | cytosol | 3.5.1.14, 3.5.1.16 | 300267.13.1828_10.peg or 300267.13.1829_10.peg or 300267.13.1832_10.peg or 300267.13.2341.peg or 300267.13.3426.peg or 300267.13.3427.peg or 300267.13.4176.peg | -
OCBT: ornithine carbamoyltransferase | Carbamoyl phosphate + Ornithine <-> L-citrulline + H+ + phosphate | cytosol | 2.1.3.3 | 300267.13.5038_21.peg | -
ORNDC: Ornithine Decarboxylase | H+ + Ornithine -> CO2 + Putrescine | cytosol | 4.1.1.17 | g.231.peg.3139 or g.231.peg.2465 | -
SPMS: Spermidine Synthase | S-Adenosylmethioninamine + Putrescine -> 5-Methylthioadenosine + H+ + Spermidine | cytosol | 2.5.1.16 | g.231.peg.2103 | -
AGPR: N-acetyl-g-glutamyl-phosphate reductase | 2-acetamido-5-oxopentanoate + NADP+ + phosphate <-> N-acetyl-L-gamma-glutamyl phosphate(3-) + H+ + NADPH | cytosol | 1.2.1.38 | 300267.13.4483.peg | -
G5SADs: L-Glutamate 5-Semialdehyde Dehydratase (Spontaneous) | L-Glutamate 5-semialdehyde -> 1-Pyrroline-5-carboxylate + H2O + H+ | cytosol | - | - | -